EMBL GEMs Mastigocladus laminosus UU774: Folate Metabolism
Organism: Mastigocladus laminosus UU774
12 reactions and 10 genes.
The model file names no subsystems; reactions are grouped by the subsystem or pathway that their identifiers have in BiGG, VMH, KEGG or MetaCyc, so a group may be only a fragment of its pathway.

reaction | equation | compartment | EC | gene rule | PMID
Alkaline phosphatase  Dihydroneopterin | 2-Amino-4-hydroxy-6-(erythro-1,2,3-trihydroxypropyl)dihydropteridine triphosphate + 3 H2O -> Dihydroneopterin + 2 H+ + 3 Phosphate | cytosol | 3.1.3.1 | WP_044447458.1 | -
Glycolaldehyde dehydrogenase | Glycolaldehyde + H2O + NAD+ -> Glycolate + 2 H+ + NADH | cytosol | 1.2.1.21 | WP_044449805.1 or WP_044449982.1 | -
2-amino-4-hydroxy-6-hydroxymethyldihydropteridine diphosphokinase | ATP + 2 Amino 4 hydroxy 6 hydroxymethyl 7 8 dihydropteridine -> AMP + H+ + 2 Amino 4 hydroxy 6 hydroxymethyl 7 8 dihydropteridine diphosphate | cytosol | - | WP_017310627.1 | -
Dihydropteroate synthase | 4-Aminobenzoate + 2 Amino 4 hydroxy 6 hydroxymethyl 7 8 dihydropteridine diphosphate -> Dihydropteroate + Diphosphate | cytosol | 2.5.1.15 | WP_017310627.1 or WP_072046677.1 | -
Methylenetetrahydrofolate dehydrogenase (NADP) | 5,10-Methylenetetrahydrofolate + NADP+ <-> 5,10-Methenyltetrahydrofolate + NADPH | cytosol | 1.5.1.5 | WP_017313373.1 | -
Methenyltetrahydrofolate cyclohydrolase | H2O + 5,10-Methenyltetrahydrofolate <-> 10-Formyltetrahydrofolate + H+ | cytosol | 3.5.4.9 | WP_017313373.1 | -
Formyltetrahydrofolate deformylase | 10-Formyltetrahydrofolate + H2O -> Formate + H+ + 5,6,7,8-Tetrahydrofolate | cytosol | 3.5.1.10 | WP_017312901.1 | -
Tetrahydrofolate aminomethyltransferase | H2O + 5,10-Methenyltetrahydrofolate -> 5-Formyltetrahydrofolate + H+ | cytosol | 2.1.2.10 | - | -
Aminomethyltransferase | 5-Formyltetrahydrofolate + H+ -> H2O + 5,10-Methenyltetrahydrofolate | cytosol | 2.1.2.10 | WP_044451622.1 | -
5 formethyltetrahydrofolate cyclo ligase | 5-Formyltetrahydrofolate + ATP -> ADP + 5,10-Methenyltetrahydrofolate + Phosphate | cytosol | 6.3.3.2 | WP_052508432.1 | -
5-Formyltetrahydrofolate | 5-Formyltetrahydrofolate + L-Glutamate + H+ -> 5,6,7,8-Tetrahydrofolate + N-Formyl-L-glutamate | cytosol | 2.1.2.5 | - | -
5 10 methylenetetrahydrofolatereductase  NADPH | 2 H+ + 5,10-Methylenetetrahydrofolate + NADPH -> 5-Methyltetrahydrofolate + NADP+ | cytosol | 1.5.1.20 | WP_044448183.1 | -

Genes: WP_044447458.1, WP_017310627.1, WP_072046677.1, WP_044451622.1, WP_052508432.1, WP_017312901.1, WP_044449805.1, WP_044449982.1, WP_017313373.1, WP_044448183.1